fatty acid beta-oxidation I in Undaria pinnatifida
Subsystem of 16bestgem Undaria pinnatifida, a genome-scale metabolic model of Undaria pinnatifida. It holds 6 reactions and 31 genes.

reaction | equation | compartment | EC | gene rule | PMID
ACYLCOASYN-RXN: 2,3,4-saturated fatty acyl-CoA synthetase | a 2,3,4-saturated fatty acid + CoA + ATP -> diphosphate + AMP + a 2,3,4-saturated fatty acyl CoA | cytosol | - | (UNPIN0430CG0090) or (UNPIN0034CG0380) or (UNPIN0034CG0400) or (UNPIN0034CG0400 and UNPIN0034CG0390 and UNPIN0034CG0380) or (UNPIN0259CG0150) or (UNPIN0034CG0390) or (UNPIN0034CG0400 and UNPIN0034CG0380) or (UNPIN0024CG0380) or (UNPIN0837CG0010) | -
ACYLCOADEHYDROG-RXN: acyl CoA dehydrogenase | a 2,3,4-saturated fatty acyl CoA + an oxidized electron-transfer flavoprotein + H+ -> a (2E)-2-enoyl-CoA + a reduced electron-transfer flavoprotein | cytosol | - | (UNPIN0794CG0060) or (UNPIN0034CG0110) or (UNPIN0191CG0050) or (UNPIN0963CG0020) | -
ENOYL-COA-DELTA-ISOM-RXN: Acetylene-allene isomerase | a (3Z)-alk-3-enoyl-CoA <-> a (2E)-2-enoyl-CoA | cytosol | - | (UNPIN0113CG0190) or (UNPIN0077CG0090) or (UNPIN0571CG0010 and UNPIN0031CG0080) or (UNPIN0031CG0080) | -
ENOYL-COA-HYDRAT-RXN: (3S)-3-hydroxyacyl-CoA hydro-lyase | a (2E)-2-enoyl-CoA + H2O -> a 2,3,4-saturated (3S)-3-hydroxyacyl-CoA | cytosol | - | (UNPIN0820CG0050) or (UNPIN0373CG0020) or (UNPIN0114CG0240) or (UNPIN0409CG0130) or (UNPIN0571CG0010 and UNPIN0031CG0080) or (UNPIN0113CG0190) or (UNPIN0031CG0080) or (UNPIN1040CG0070) or (UNPIN0226CG0120) or (UNPIN0538CG0130) or (UNPIN0213CG0230) or (UNPIN0114CG0240 and UNPIN0538CG0130) | -
OHACYL-COA-DEHYDROG-RXN: (S)-3-hydroxyacyl-CoA:NAD+ oxidoreductase | a 2,3,4-saturated (3S)-3-hydroxyacyl-CoA + NAD+ -> a 2,3,4-saturated 3-oxoacyl-CoA + NADH + H+ | cytosol | - | (UNPIN0820CG0050) or (UNPIN0185CG0050) or (UNPIN0409CG0130) or (UNPIN0834CG0100) or (UNPIN0571CG0010 and UNPIN0031CG0080) or (UNPIN0085CG0110) or (UNPIN0031CG0080) or (UNPIN1040CG0070) or (UNPIN1017CG0050) or (UNPIN0266CG0050 and UNPIN0272CG0170) or (UNPIN0037CG0320) or (UNPIN0571CG0010) | -
KETOACYLCOATHIOL-RXN: 2-methylacetoacetyl-CoA thiolase [misleading] | a 2,3,4-saturated 3-oxoacyl-CoA + CoA -> a 2,3,4-saturated fatty acyl CoA + acetyl-CoA | cytosol | - | (UNPIN0409CG0130) or (UNPIN0820CG0050) or (UNPIN0992CG0020) or (UNPIN0037CG0320) | -